FAD biosynthesis in Halobellus limi

Class: Cofactor biosynthesis. Proteins placed by automatic annotation (unreviewed entries).

Sub-pathway: FAD from FMN
Step 1 of 1: FAD synthase (EC 2.7.7.2). Genes: ribL (SAMN04488133_1921, A0A1H5ZAP5)
  FMN + ATP + H(+) = FAD + diphosphate [RHEA:17237]
